Beta-ketoadipate pathway in Methylobacterium pseudosasicola

Class: Aromatic compound metabolism. Proteins placed by automatic annotation (unreviewed entries).

Sub-pathway: 5-oxo-4,5-dihydro-2-furylacetate from catechol
Step 3 of 3: muconolactone Delta-isomerase (EC 5.3.3.4). Genes: SAMN05192568_106212 (A0A1I4U359)
  (S)-muconolactone = (4,5-dihydro-5-oxofuran-2-yl)-acetate [RHEA:12348]
